Organism: Xenorhabdus beddingii. Proteins placed by automatic annotation (unreviewed entries).

Other members. Genes: lspA (Xbed_00682, A0A1Y2STC0)

Pathway: lipoprotein biosynthesis (signal peptide cleavage) (protein modification) in Xenorhabdus beddingii.
